MapMan bin: DNA damage response > DNA damage sensing and signalling > DNA damage response regulator (SOG1)
Species: Tripterygium wilfordii
Database: MapMan bin assignment (PLAZA 5.0)
Identifier: 14.1.2
Parent bin: DNA damage response > DNA damage sensing and signalling

Genes assigned to this bin (4):
- TWI31G0592
- TWI36G0988
- TWI12G1062
- TWI56G0359
